Alanine, aspartate and glutamate metabolism in Candidatus Blochmannia chromaiodes str. 640
Subsystem of Path2Models BMID000000142423, a genome-scale metabolic model of Candidatus Blochmannia chromaiodes str. 640. It holds 6 reactions and 6 genes.
The model assigns no subsystems; reactions are grouped by the KEGG pathway of their KEGG reaction, so a group may be only a fragment of its pathway. Arrows are two-way because the pipeline did not curate directions.

1. N6-(1,2-dicarboxyethyl)AMP AMP-lyase (fumarate-forming), EC 4.3.2.2
   AMP + fumarate(2-) <=> N(6)-(1,2-dicarboxylatoethyl)-AMP(4-)  (intracellular)
   Genes: BCHRO640_416
   KEGG R01083

2. IMP:L-aspartate ligase (GDP-forming), EC 6.3.4.4
   H(+) + IMP(2-) + L-aspartate(1-) + GTP <=> 2 H(+) + GDP(2-) + N(6)-(1,2-dicarboxylatoethyl)-AMP(4-) + phosphate  (intracellular)
   Genes: BCHRO640_085
   KEGG R01135

3. hydrogen-carbonate:L-glutamine amido-ligase (ADP-forming, carbamate-phosphorylating), EC 6.3.5.5
   H2O + 2 ATP + L-glutamine zwitterion + bicarbonate <=> 2 H(+) + carbamoyl phosphate(2-) + 2 ADP + L-glutamate + phosphate  (intracellular)
   Genes: BCHRO640_127 or BCHRO640_128
   KEGG R00575

4. L-Glutamate:ammonia ligase (ADP-forming), EC 6.3.1.2
   H(+) + L-glutamine zwitterion + ADP + phosphate <=> NH4(+) + ATP + L-glutamate  (intracellular)
   Genes: BCHRO640_666
   KEGG R00253

5. L-Glutamine amidohydrolase, EC 1.4.1.13, 1.4.7.1, 3.5.1.2, 3.5.1.38, 4.3.3.6, 6.3.5.4, 6.3.5.5
   H2O + L-glutamine zwitterion <=> NH4(+) + L-glutamate  (intracellular)
   Genes: BCHRO640_666
   KEGG R00256

6. L-glutamine:D-fructose-6-phosphate isomerase (deaminating), EC 2.6.1.16
   L-glutamine zwitterion + beta-D-fructofuranose 6-phosphate(2-) <=> 2-ammonio-2-deoxy-D-glucopyranose 6-phosphate(1-) + L-glutamate  (intracellular)
   Genes: BCHRO640_341
   KEGG R00768

Genes: BCHRO640_416, BCHRO640_085, BCHRO640_127, BCHRO640_128, BCHRO640_666, BCHRO640_341